Tetrahydrofolylpolyglutamate biosynthesis in Jaapia argillacea MUCL 33604

Class: Cofactor biosynthesis. Proteins placed by automatic annotation (unreviewed entries).

Member: tetrahydrofolate synthase (EC 6.3.2.17). Genes: JAAARDRAFT_28281 (A0A067QM90)
  (6S)-5,6,7,8-tetrahydrofolyl-(gamma-L-Glu)(n) + L-glutamate + ATP = (6S)-5,6,7,8-tetrahydrofolyl-(gamma-L-Glu)(n+1) + ADP + phosphate + H(+) [RHEA:10580]
Other members. Genes: JAAARDRAFT_30450 (A0A067QGB0)
